Organism: Ceratocystis platani. Proteins placed by automatic annotation (unreviewed entries).

Member: tetrahydrofolate synthase (EC 6.3.2.17). Genes: met-6 (CFO_g5330, A0A0F8BJ72)
  (6S)-5,6,7,8-tetrahydrofolyl-(gamma-L-Glu)(n) + L-glutamate + ATP = (6S)-5,6,7,8-tetrahydrofolyl-(gamma-L-Glu)(n+1) + ADP + phosphate + H(+) [RHEA:10580]
Other members. Genes: fol3 (CFO_g5313, A0A0F8BJ87), MET7 (CFO_g5331, A0A0F8D858)

Pathway: tetrahydrofolylpolyglutamate biosynthesis (cofactor biosynthesis) in Ceratocystis platani.
